# RNA processing > organelle machinery > RNA modification

Organism: Utricularia gibba
Source: MapMan bin assignment (PLAZA 5.0)

RNA processing > organelle machinery > RNA modification > tRNA modification (2):
- unitig_0.g2069
- unitig_21.g20901

RNA processing > organelle machinery > RNA modification > rRNA methylation (1):
unitig_748.g8163

RNA processing > organelle machinery > RNA modification > C-to-U RNA editing (29):
unitig_0.g2312, unitig_0.g604, unitig_21.g20689, unitig_21.g20747, unitig_26.g10571, unitig_26.g9519, unitig_26.g9675, unitig_26.g9973, unitig_32.g10989, unitig_32.g11548, unitig_37.g12040, unitig_37.g12041, unitig_37.g12689, unitig_46.g18436, unitig_52.g17547, unitig_52.g17639, unitig_578.g16762, unitig_60.g25478, unitig_699.g19468, unitig_736.g22467, unitig_736.g22482, unitig_749.g13535, unitig_749.g14071, unitig_749.g14129, unitig_8.g2896,
unitig_8.g3071, unitig_899.g14476, unitig_899.g15355, unitig_92.g28249

RNA processing > organelle machinery > RNA modification > A-to-I RNA editing (1):
unitig_27.g25227

Identifier: 16.11.3
Parent bin: RNA processing > organelle machinery
Child terms with annotated genes: RNA processing > organelle machinery > RNA modification > tRNA modification (2); RNA processing > organelle machinery > RNA modification > rRNA methylation (1); RNA processing > organelle machinery > RNA modification > C-to-U RNA editing (29); RNA processing > organelle machinery > RNA modification > A-to-I RNA editing (1)
